One subsystem of Aeromonas_bestiarum_S14_bc14_testmultiplegenomes (TheMEMOLab/SalmonMicrobialGenomeAtlas_SMGA), a genome-scale metabolic model of Aeromonas bestiarum: 3 reactions and 3 genes.
The model file names no subsystems; reactions are grouped by the subsystem or pathway that their identifiers have in BiGG, VMH, KEGG or MetaCyc, so a group may be only a fragment of its pathway.

1. L lysine carboxy lyase cadaverine forming, EC 4.1.1.18
   H+ + L-Lysine -> CO2 + 1,5-Diaminopentane  (cytosol)
   Genes: Aeromonas_bestiarum_S14_bc14__testmultiplegenomes.RAST.CDS.1779

2. Butanoyl CoA acceptor 2 3 oxidoreductase, EC 1.3.1.44, 1.3.8.1
   H+ + NADH + Crotonoyl-CoA -> NAD+ + Butanoyl-CoA  (cytosol)
   Genes: Aeromonas_bestiarum_S14_bc14__testmultiplegenomes.RAST.CDS.3289 or Aeromonas_bestiarum_S14_bc14__testmultiplegenomes.RAST.CDS.625

3. R04175
   6-Amino-2-oxohexanoate -> H2O + H+ + Delta1-Piperideine-2-carboxylate  (cytosol)
   Genes: unknown gene

Subsystem: Lysine degradation